Organism: Maritimibacter fusiformis. Proteins placed by automatic annotation (unreviewed entries).

Sub-pathway: protein N(6)-(lipoyl)lysine from octanoyl-[acyl-carrier-protein]
Step 1 of 2: lipoyl(octanoyl) transferase (EC 2.3.1.181). Genes: lipB (FVF75_02495, A0A5D0RNE5)
  octanoyl-[ACP] + L-lysyl-[protein] = N(6)-octanoyl-L-lysyl-[protein] + holo-[ACP] + H(+) [RHEA:17665]
Step 2 of 2: lipoyl synthase (EC 2.8.1.8). Genes: lipA (FVF75_07770, A0A5D0RM24)
  [[Fe-S] cluster scaffold protein carrying a second [4Fe-4S](2+) cluster] + N(6)-octanoyl-L-lysyl-[protein] + 2 oxidized [2Fe-2S]-[ferredoxin] + 2 S-adenosyl-L-methionine + 4 H(+) = [[Fe-S] cluster scaffold protein] + N(6)-[(R)-dihydrolipoyl]-L-lysyl-[protein] + 4 Fe(3+) + 2 hydrogen sulfide + 2 5'-deoxyadenosine + 2 L-methionine + 2 reduced [2Fe-2S]-[ferredoxin] [RHEA:16585]

Pathway: protein lipoylation via endogenous pathway (protein modification) in Maritimibacter fusiformis.
